Mesorhizobium sp. B2-1-1
========================

Carbohydrate-active enzymes of this genome, by CAZy family (locus or protein name [GenBank protein]).
Taxonomy ID: 2589974
Lineage: cellular organisms; Bacteria; Pseudomonadati; Pseudomonadota; Alphaproteobacteria; Hyphomicrobiales; Phyllobacteriaceae; Mesorhizobium; unclassified Mesorhizobium
Glycoside Hydrolases (GH) in 37 proteins; GlycosylTransferases (GT) in 59 proteins; Polysaccharide Lyases (PL) in 1 proteins; Carbohydrate Esterases (CE) in 4 proteins; Carbohydrate-Binding Modules (CBM) in 5 proteins

GH1 (1): FJ972_29345 [UCI16603.1]
GH3 (1): FJ972_16205 (NagZ) [UCI11187.1]
GH4 (2): FJ972_26735 [UCI13129.1]; FJ972_26760 [UCI13134.1]
GH5 (2): FJ972_05790 [UCI14388.1]; FJ972_12875 [UCI15673.1]
GH13 (2): FJ972_22235 [UCI12299.1]; FJ972_01625 [UCI13609.1]
GH15 (1): FJ972_04675 [UCI14178.1]
GH16 (2): FJ972_01075 [UCI13508.1]; FJ972_10745 [UCI16001.1]
GH23 (5): FJ972_06155 [UCI14456.1]; FJ972_14480 [UCI10864.1]; FJ972_21745 [UCI12209.1]; FJ972_10920 [UCI15324.1]; FJ972_28275 [UCI16582.1]
GH25 (4): FJ972_14445 [UCI10857.1]; FJ972_19225 [UCI11747.1]; FJ972_21730 [UCI12206.1]; FJ972_22825 [UCI16132.1]
GH39 (1): FJ972_29515 [UCI16284.1]
GH102 (1): FJ972_03720 [UCI13997.1]
GH103 (4): FJ972_00285 [UCI13363.1]; FJ972_14440 [UCI10856.1]; FJ972_04205 [UCI14089.1]; FJ972_08955 [UCI14966.1]
GH108 (1): FJ972_13785 [UCI15840.1]
GH127 (1): FJ972_12505 [UCI15604.1]
GH144 (1): FJ972_01175 [UCI13528.1]
GH176 (1): FJ972_17450 [UCI16080.1]
GHnc (3): FJ972_26095 [UCI13013.1]; FJ972_14225 [UCI10816.1]; FJ972_09270 [UCI15978.1]
GT1 (1): FJ972_04605 (fragment) [UCI14164.1]
GT2 (17): FJ972_26630 [UCI13110.1]; FJ972_01025 [UCI13498.1]; FJ972_01085 [UCI13510.1]; FJ972_01035 [UCI13500.1]; FJ972_27345 [UCI13240.1]; FJ972_03200 [UCI13899.1]; FJ972_01030 [UCI13499.1]; FJ972_19620 [UCI11823.1]; FJ972_11655 [UCI15451.1]; FJ972_10840 [UCI15309.1]; FJ972_11295 [UCI15385.1]; FJ972_11695 [UCI15459.1]; FJ972_08785 [UCI14934.1]; FJ972_11660 [UCI15452.1]; FJ972_11690 [UCI15458.1]; FJ972_11680 [UCI15456.1]; FJ972_11665 [UCI15453.1]
GT4 (20): FJ972_17445 [UCI11417.1]; FJ972_22390 [UCI12327.1]; FJ972_26020 [UCI12999.1]; FJ972_25980 (fragment) [UCI12991.1]; FJ972_01055 [UCI13504.1]; FJ972_22375 [UCI12324.1]; FJ972_25955 [UCI12987.1]; FJ972_24540 [UCI12729.1]; FJ972_19895 [UCI11870.1]; FJ972_24470 [UCI12715.1]; FJ972_26015 [UCI12998.1]; FJ972_22445 [UCI12338.1]; FJ972_22450 [UCI12339.1]; FJ972_22385 [UCI12326.1]; FJ972_22465 [UCI16128.1]; FJ972_12885 (fragment) [UCI15675.1]; FJ972_29335 (fragment) [UCI16257.1]; FJ972_22470 [UCI16129.1]; FJ972_10520 [UCI15251.1]; FJ972_12880 [UCI15674.1]
GT5 (1): FJ972_22250 (GlgA) [UCI12302.1]
GT9 (3): FJ972_22195 [UCI12292.1]; FJ972_10805 (WaaC) [UCI15302.1]; FJ972_10810 (WaaF) [UCI15303.1]
GT19 (1): FJ972_17710 (LpxB) [UCI11462.1]
GT20 (1): FJ972_17455 [UCI11418.1]
GT21 (1): FJ972_27440 [UCI13257.1]
GT26 (1): FJ972_26620 [UCI13108.1]
GT28 (1): FJ972_14550 (MurG) [UCI10877.1]
GT30 (1): FJ972_20555 (WaaA) [UCI11990.1]
GT35 (1): FJ972_22265 [UCI12305.1]
GT51 (5): FJ972_22005 [UCI12257.1]; FJ972_18905 [UCI11686.1]; FJ972_14185 (PbpC) [UCI10809.1]; FJ972_06190 [UCI14463.1]; FJ972_08230 [UCI14831.1]
GT84+GH189+GH94 (1): FJ972_20330 [UCI11948.1]
GT119 (1): FJ972_14545 (FtsW) [UCI10876.1]
GT121 (1): FJ972_22320 [UCI16127.1]
GTnc (2): FJ972_01040 [UCI13501.1]; FJ972_22950 [UCI16135.1]
PL10 (1): FJ972_26000 [UCI12995.1]
CE4 (1): FJ972_01525 (PuuE) [UCI13591.1]
CE9 (2): FJ972_26205 (fragment) [UCI13032.1]; FJ972_03085 (NagA) [UCI13876.1]
CE11 (1): FJ972_14585 (LpxC) [UCI10884.1]
CBM48+GH13 (2): FJ972_22260 (GlgB) [UCI12304.1]; FJ972_22240 (GlgX) [UCI12300.1]
CBM50 (2): FJ972_21470 [UCI12156.1]; FJ972_01975 (LysM) [UCI13672.1]
CBM50+CBM50 (1): FJ972_16250 [UCI11195.1]